# Lipid metabolism > fatty acid biosynthesis > citrate shuttle > ATP-dependent citrate lyase heterodimer

Organism: Hordeum vulgare
Source: MapMan bin assignment (PLAZA 5.0)

Lipid metabolism > fatty acid biosynthesis > citrate shuttle > ATP-dependent citrate lyase heterodimer > alpha chain (2):
Horvu_MOREX_5H01G138400, Horvu_MOREX_4H01G186800

Lipid metabolism > fatty acid biosynthesis > citrate shuttle > ATP-dependent citrate lyase heterodimer > beta chain (2):
- Horvu_MOREX_3H01G258900
- Horvu_MOREX_7H01G569300

Identifier: 5.1.1.2
Parent bin: Lipid metabolism > fatty acid biosynthesis > citrate shuttle
Child terms with annotated genes: Lipid metabolism > fatty acid biosynthesis > citrate shuttle > ATP-dependent citrate lyase heterodimer > alpha chain (2); Lipid metabolism > fatty acid biosynthesis > citrate shuttle > ATP-dependent citrate lyase heterodimer > beta chain (2)
